AGORA2 Bacillus subtilis ERR2221132: Folate metabolism
Organism: Bacillus subtilis ERR2221132
21 reactions and 17 genes.

reaction | equation | compartment | EC | gene rule | PMID
4-amino-4-deoxychorismate synthase | chorismate + L-glutamine => 4-amino-4-deoxychorismate + L-glutamate | cytosol | 2.6.1.85 | ERR2221132.contigs.RAST.CDS.207 or ERR2221132.contigs.RAST.CDS.207 or ERR2221132.contigs.RAST.CDS.206 | -
4-aminobenzoate synthase | 4-amino-4-deoxychorismate => 4-Aminobenzoate + H+ + Pyruvate | cytosol | 4.1.3.38 | ERR2221132.contigs.RAST.CDS.208 | -
dihydropteroate synthase | 2-Amino-4-hydroxy-6-hydroxymethyl-7,8-dihydropteridine + 4-Aminobenzoate => Dihydropteroate + H2O | cytosol | 2.5.1.15 | ERR2221132.contigs.RAST.CDS.209 | -
dihydrofolate synthase | ATP + Dihydropteroate + L-glutamate => ADP + 7,8-Dihydrofolate + H+ + phosphate | cytosol | 6.3.2.12 | ERR2221132.contigs.RAST.CDS.3426 and ERR2221132.contigs.RAST.CDS.3426 | -
dihydrofolate reductase | 7,8-Dihydrofolate + NADP+ <=> Folate + NADPH | cytosol | 1.5.1.3 | ERR2221132.contigs.RAST.CDS.2803 | -
Dihydrofolate Reductase | 7,8-Dihydrofolate + H+ + NADPH <=> NADP+ + 5,6,7,8-Tetrahydrofolate | cytosol | 1.5.1.3 | ERR2221132.contigs.RAST.CDS.2803 | -
TetrahydrofolateL-glutamate gamma-ligase (ADP-forming) | ATP + L-glutamate + 5,6,7,8-Tetrahydrofolate => ADP + H+ + phosphate + Tetrahydrofolyl-[Glu](2) | cytosol | 6.3.2.17 | ERR2221132.contigs.RAST.CDS.3426 and ERR2221132.contigs.RAST.CDS.3426 | -
dihydropteroate synthase | 2-Amino-4-hydroxy-6-hydroxymethyl-7,8-dihydropteridine diphosphate + 4-Aminobenzoate => Dihydropteroate + Diphosphate | cytosol | 2.5.1.15 | ERR2221132.contigs.RAST.CDS.209 | -
Folylpolyglutamate Synthetase (10Fthf) | 10-Formyltetrahydrofolate + ATP + 4 L-glutamate => 10-formyltetrahydrofolate-[Glu](5) + ADP + 3 H2O + H+ + phosphate | cytosol | 6.3.2.17 | ERR2221132.contigs.RAST.CDS.3426 and ERR2221132.contigs.RAST.CDS.3426 | -
alkaline phosphatase (Dihydroneopterin) | 7,8-dihydroneopterin 3-triphosphate(4-) + 3 H2O => Dihydroneopterin + 2 H+ + 3 phosphate | cytosol | 3.1.3.1 | ERR2221132.contigs.RAST.CDS.1428 or ERR2221132.contigs.RAST.CDS.1153 or ERR2221132.contigs.RAST.CDS.881 | -
dihydroneopterin aldolase | Dihydroneopterin => 2-Amino-4-hydroxy-6-hydroxymethyl-7,8-dihydropteridine + glycolaldehyde | cytosol | 4.1.2.25 | ERR2221132.contigs.RAST.CDS.210 | -
2-amino-4-hydroxy-6-hydroxymethyldihydropteridine diphosphokinase | 2-Amino-4-hydroxy-6-hydroxymethyl-7,8-dihydropteridine + ATP => 2-Amino-4-hydroxy-6-hydroxymethyl-7,8-dihydropteridine diphosphate + AMP + H+ | cytosol | 2.7.6.3 | ERR2221132.contigs.RAST.CDS.211 | -
5-Formethyltetrahydrofolate Cyclo-Ligase | 5-formyltetrahydrofolate(2-) + ATP => ADP + 5,10-Methenyltetrahydrofolate + phosphate | cytosol | 6.3.3.2 | ERR2221132.contigs.RAST.CDS.3129 | -
Methenyltetrahydrofolate Cyclohydrolase | H2O + 5,10-Methenyltetrahydrofolate <=> 10-Formyltetrahydrofolate + H+ | cytosol | 3.5.4.9 | ERR2221132.contigs.RAST.CDS.3069 and ERR2221132.contigs.RAST.CDS.3069 | -
formyltetrahydrofolate deformylase | 10-Formyltetrahydrofolate + H2O => Formate + H+ + 5,6,7,8-Tetrahydrofolate | cytosol | 3.5.1.10 | ERR2221132.contigs.RAST.CDS.1653 | -
Methylenetetrahydrofolate Dehydrogenase (NADP) | 5,10-Methylenetetrahydrofolate + NADP+ <=> 5,10-Methenyltetrahydrofolate + NADPH | cytosol | 1.5.1.5 | ERR2221132.contigs.RAST.CDS.3069 and ERR2221132.contigs.RAST.CDS.3069 | -
methylenetetrahydrofolate reductase NADPH2 | 5-Methyltetrahydrofolate + NADP+ <=> 2 H+ + 5,10-Methylenetetrahydrofolate + NADPH | cytosol | 1.5.1.20 | ERR2221132.contigs.RAST.CDS.995 | -
GTP 7, 8-8, 9-Dihydrolase | GTP + H2O => Formamidopyrimidine nucleoside triphosphate | cytosol | 3.5.4.16 | ERR2221132.contigs.RAST.CDS.2905 or ERR2221132.contigs.RAST.CDS.476 | -
Formamidopyrimidine Nucleoside Triphosphate 7, 8-8, 9-Dihydrolase | Formamidopyrimidine nucleoside triphosphate + H2O => 2,5-Diaminopyrimidine nucleoside triphosphate + Formate + H+ | cytosol | 3.5.4.16 | ERR2221132.contigs.RAST.CDS.2905 or ERR2221132.contigs.RAST.CDS.476 | -
GTP 7, 8-8, 9-Dihydrolase | 2,5-Diaminopyrimidine nucleoside triphosphate => 2,5-Diamino-6-(5-triphosphoryl-3,4-trihydroxy-2-oxopentyl)- amino-4-oxopyrimidine | cytosol | 3.5.4.16 | ERR2221132.contigs.RAST.CDS.2905 or ERR2221132.contigs.RAST.CDS.476 | -
2-Amino-4-Hydroxy-6- (Erythro-1, 2, 3-Trihydroxypropyl) Dihydropteridine Triphosphate 7, 8-8, 9-Dihydrolase | 7,8-dihydroneopterin 3-triphosphate(4-) + H2O => 2,5-Diamino-6-(5-triphosphoryl-3,4-trihydroxy-2-oxopentyl)- amino-4-oxopyrimidine | cytosol | 3.5.4.16 | ERR2221132.contigs.RAST.CDS.2905 or ERR2221132.contigs.RAST.CDS.476 | -